Organism: Oryza barthii
Source: PlantRegMap (part 5 of 7)
Method: promoter scan with the factor's binding motif, no further support

Genes with the motif in their promoter, continued:
OBART06G13900, OBART06G13910, OBART06G13940, OBART06G13980, OBART06G14000, OBART06G14040, OBART06G14100, OBART06G14140, OBART06G14170, OBART06G14200, OBART06G14220, OBART06G14230, OBART06G14240, OBART06G14280, OBART06G14350, OBART06G14370, OBART06G14600, OBART06G14620, OBART06G14630, OBART06G14640, OBART06G14730, OBART06G14750, OBART06G14790, OBART06G14850, OBART06G14880,
OBART06G14980, OBART06G15000, OBART06G15020, OBART06G15050, OBART06G15070, OBART06G15080, OBART06G15130, OBART06G15170, OBART06G15220, OBART06G15250, OBART06G15270, OBART06G15280, OBART06G15290, OBART06G15300, OBART06G15320, OBART06G15380, OBART06G15410, OBART06G15510, OBART06G15570, OBART06G15610, OBART06G15640, OBART06G15680, OBART06G15690, OBART06G15720, OBART06G15730,
OBART06G15740, OBART06G15790, OBART06G15820, OBART06G15870, OBART06G15880, OBART06G15890, OBART06G15910, OBART06G15930, OBART06G16050, OBART06G16060, OBART06G16080, OBART06G16090, OBART06G16100, OBART06G16110, OBART06G16120, OBART06G16280, OBART06G16300, OBART06G16320, OBART06G16330, OBART06G16360, OBART06G16370, OBART06G16380, OBART06G16390, OBART06G16410, OBART06G16420,
OBART06G16440, OBART06G16450, OBART06G16500, OBART06G16510, OBART06G16540, OBART06G16640, OBART06G16660, OBART06G16670, OBART06G16690, OBART06G16780, OBART06G16800, OBART06G16820, OBART06G16830, OBART06G16850, OBART06G16890, OBART06G16900, OBART06G16930, OBART06G16960, OBART06G16970, OBART06G16980, OBART06G17130, OBART06G17170, OBART06G17180, OBART06G17190, OBART06G17220,
OBART06G17320, OBART06G17330, OBART06G17340, OBART06G17380, OBART06G17430, OBART06G17440, OBART06G17450, OBART06G17460, OBART06G17520, OBART06G17530, OBART06G17580, OBART06G17590, OBART06G17610, OBART06G17720, OBART06G17750, OBART06G17820, OBART06G17830, OBART06G17840, OBART06G17850, OBART06G17900, OBART06G17910, OBART06G17970, OBART06G18000, OBART06G18010, OBART06G18040,
OBART06G18080, OBART06G18110, OBART06G18120, OBART06G18130, OBART06G18140, OBART06G18180, OBART06G18190, OBART06G18200, OBART06G18220, OBART06G18240, OBART06G18250, OBART06G18280, OBART06G18290, OBART06G18310, OBART06G18330, OBART06G18340, OBART06G18360, OBART06G18370, OBART06G18390, OBART06G18400, OBART06G18450, OBART06G18470, OBART06G18490, OBART06G18520, OBART06G18530,
OBART06G18550, OBART06G18570, OBART06G18600, OBART06G18610, OBART06G18620, OBART06G18640, OBART06G18660, OBART06G18670, OBART06G18770, OBART06G18780, OBART06G18790, OBART06G18800, OBART06G18840, OBART06G18900, OBART06G18950, OBART06G19020, OBART06G19030, OBART06G19040, OBART06G19090, OBART06G19140, OBART06G19150, OBART06G19160, OBART06G19320, OBART06G19340, OBART06G19420,
OBART06G19460, OBART06G19530, OBART06G19560, OBART06G19630, OBART06G19640, OBART06G19690, OBART06G19720, OBART06G19730, OBART06G19750, OBART06G19780, OBART06G19800, OBART06G19810, OBART06G19900, OBART06G19940, OBART06G19950, OBART06G19960, OBART06G19990, OBART06G20010, OBART06G20020, OBART06G20040, OBART06G20050, OBART06G20060, OBART06G20110, OBART06G20140, OBART06G20170,
OBART06G20180, OBART06G20200, OBART06G20210, OBART06G20260, OBART06G20280, OBART06G20290, OBART06G20300, OBART06G20320, OBART06G20330, OBART06G20340, OBART06G20350, OBART06G20360, OBART06G20420, OBART06G20450, OBART06G20470, OBART06G20520, OBART06G20530, OBART06G20550, OBART06G20640, OBART06G20670, OBART06G20680, OBART06G20690, OBART06G20720, OBART06G20740, OBART06G20750,
OBART06G20770, OBART06G20810, OBART06G20870, OBART06G20880, OBART06G20890, OBART06G20920, OBART06G20930, OBART06G20940, OBART06G20950, OBART06G20960, OBART06G21040, OBART06G21060, OBART06G21070, OBART06G21080, OBART06G21100, OBART06G21120, OBART06G21150, OBART06G21170, OBART06G21230, OBART06G21240, OBART06G21260, OBART06G21270, OBART06G21310, OBART06G21330, OBART06G21340,
OBART06G21350, OBART06G21360, OBART06G21380, OBART06G21400, OBART06G21440, OBART06G21450, OBART06G21480, OBART06G21500, OBART06G21510, OBART06G21640, OBART06G21670, OBART06G21680, OBART06G21690, OBART06G21740, OBART06G21770, OBART06G21780, OBART06G21810, OBART06G21830, OBART06G21850, OBART06G21860, OBART06G21920, OBART06G21950, OBART06G21960, OBART06G21980, OBART06G21990,
OBART06G22000, OBART06G22010, OBART06G22020, OBART06G22050, OBART06G22100, OBART06G22130, OBART06G22140, OBART06G22150, OBART06G22170, OBART06G22190, OBART06G22210, OBART06G22220, OBART06G22230, OBART06G22250, OBART06G22260, OBART06G22290, OBART06G22300, OBART06G22310, OBART06G22320, OBART06G22420, OBART06G22430, OBART06G22480, OBART06G22490, OBART06G22500, OBART06G22520,
OBART06G22540, OBART06G22550, OBART06G22600, OBART06G22610, OBART06G22640, OBART06G22650, OBART06G22700, OBART06G22720, OBART06G22730, OBART06G22740, OBART06G22750, OBART06G22780, OBART06G22790, OBART06G22820, OBART06G22830, OBART06G22850, OBART06G22900, OBART06G22910, OBART06G22920, OBART06G22930, OBART06G23000, OBART06G23010, OBART06G23020, OBART06G23060, OBART06G23080,
OBART06G23090, OBART06G23100, OBART06G23120, OBART06G23200, OBART06G23240, OBART06G23250, OBART06G23270, OBART06G23290, OBART06G23300, OBART06G23310, OBART06G23340, OBART06G23350, OBART06G23410, OBART06G23430, OBART06G23440, OBART06G23460, OBART06G23500, OBART06G23510, OBART06G23520, OBART06G23530, OBART06G23560, OBART06G23570, OBART06G23580, OBART06G23610, OBART06G23650,
OBART06G23730, OBART06G23780, OBART06G23790, OBART06G23820, OBART06G23850, OBART06G23870, OBART06G23880, OBART06G23900, OBART06G23910, OBART06G23940, OBART06G23990, OBART06G24020, OBART06G24030, OBART06G24040, OBART06G24050, OBART06G24080, OBART06G24120, OBART06G24130, OBART06G24190, OBART06G24220, OBART06G24240, OBART06G24250, OBART06G24280, OBART06G24310, OBART06G24340,
OBART06G24360, OBART06G24380, OBART06G24390, OBART06G24400, OBART06G24450, OBART06G24470, OBART06G24490, OBART06G24500, OBART06G24510, OBART06G24520, OBART06G24640, OBART06G24670, OBART06G24680, OBART06G24690, OBART06G24710, OBART06G24730, OBART06G24740, OBART06G24750, OBART06G24760, OBART06G24770, OBART06G24780, OBART06G24800, OBART06G24830, OBART06G24840, OBART06G24850,
OBART06G24860, OBART06G24890, OBART06G24910, OBART06G24950, OBART06G24960, OBART06G24970, OBART06G25020, OBART06G25050, OBART06G25070, OBART06G25110, OBART06G25140, OBART06G25150, OBART06G25160, OBART06G25180, OBART06G25190, OBART06G25200, OBART06G25250, OBART06G25260, OBART06G25280, OBART06G25300, OBART06G25310, OBART06G25320, OBART06G25350, OBART06G25370, OBART06G25380,
OBART06G25400, OBART06G25410, OBART06G25420, OBART06G25450, OBART06G25470, OBART06G25490, OBART06G25500, OBART06G25510, OBART06G25530, OBART06G25540, OBART06G25590, OBART06G25600, OBART06G25650, OBART06G25700, OBART06G25710, OBART06G25720, OBART06G25750, OBART06G25760, OBART06G25780, OBART06G25790, OBART06G25860, OBART06G25970, OBART06G26000, OBART06G26020, OBART06G26030,
OBART06G26040, OBART06G26080, OBART06G26110, OBART06G26120, OBART06G26160, OBART06G26190, OBART06G26200, OBART06G26220, OBART06G26250, OBART06G26270, OBART06G26280, OBART06G26300, OBART06G26310, OBART06G26330, OBART06G26350, OBART06G26360, OBART06G26380, OBART06G26400, OBART06G26440, OBART06G26460, OBART06G26500, OBART06G26530, OBART06G26560, OBART06G26660, OBART06G26690,
OBART06G26710, OBART06G26720, OBART06G26740, OBART06G26760, OBART06G26800, OBART06G26810, OBART06G26830, OBART06G26850, OBART06G26920, OBART06G26930, OBART06G26950, OBART06G26970, OBART06G26980, OBART06G27020, OBART06G27030, OBART06G27040, OBART06G27050, OBART06G27060, OBART06G27070, OBART06G27080, OBART06G27130, OBART06G27140, OBART06G27150, OBART06G27160, OBART06G27190,
OBART06G27200, OBART06G27210, OBART06G27220, OBART06G27230, OBART06G27250, OBART06G27260, OBART06G27280, OBART06G27300, OBART06G27310, OBART06G27320, OBART06G27350, OBART06G27380, OBART06G27400, OBART06G27420, OBART06G27440, OBART06G27450, OBART06G27480, OBART06G27520, OBART06G27540, OBART06G27550, OBART06G27560, OBART06G27570, OBART06G27590, OBART06G27640, OBART06G27680,
OBART06G27690, OBART06G27700, OBART06G27720, OBART06G27730, OBART06G27780, OBART06G27790, OBART06G27810, OBART06G27850, OBART06G27860, OBART06G27870, OBART06G27900, OBART06G27930, OBART06G27940, OBART06G27950, OBART06G27960, OBART06G27970, OBART06G28030, OBART06G28040, OBART06G28110, OBART06G28140, OBART06G28150, OBART06G28170, OBART06G28210, OBART06G28220, OBART06G28230,
OBART06G28240, OBART06G28250, OBART06G28320, OBART06G28330, OBART06G28340, OBART06G28370, OBART06G28380, OBART06G28390, OBART06G28410, OBART07G00100, OBART07G00110, OBART07G00120, OBART07G00130, OBART07G00150, OBART07G00160, OBART07G00180, OBART07G00220, OBART07G00240, OBART07G00260, OBART07G00330, OBART07G00360, OBART07G00430, OBART07G00440, OBART07G00450, OBART07G00470,
OBART07G00530, OBART07G00570, OBART07G00590, OBART07G00610, OBART07G00640, OBART07G00720, OBART07G00750, OBART07G00760, OBART07G00780, OBART07G00800, OBART07G00820, OBART07G00850, OBART07G00870, OBART07G00920, OBART07G00950, OBART07G00960, OBART07G01000, OBART07G01050, OBART07G01060, OBART07G01090, OBART07G01100, OBART07G01110, OBART07G01140, OBART07G01150, OBART07G01180,
OBART07G01190, OBART07G01280, OBART07G01300, OBART07G01310, OBART07G01320, OBART07G01340, OBART07G01360, OBART07G01410, OBART07G01430, OBART07G01460, OBART07G01480, OBART07G01570, OBART07G01590, OBART07G01600, OBART07G01610, OBART07G01620, OBART07G01630, OBART07G01640, OBART07G01680, OBART07G01690, OBART07G01700, OBART07G01710, OBART07G01730, OBART07G01740, OBART07G01760,
OBART07G01770, OBART07G01780, OBART07G01800, OBART07G01810, OBART07G01820, OBART07G01870, OBART07G01920, OBART07G01930, OBART07G02050, OBART07G02070, OBART07G02130, OBART07G02210, OBART07G02220, OBART07G02230, OBART07G02240, OBART07G02250, OBART07G02260, OBART07G02270, OBART07G02320, OBART07G02330, OBART07G02340, OBART07G02360, OBART07G02370, OBART07G02380, OBART07G02440,
OBART07G02450, OBART07G02460, OBART07G02470, OBART07G02530, OBART07G02540, OBART07G02630, OBART07G02640, OBART07G02650, OBART07G02720, OBART07G02730, OBART07G02750, OBART07G02770, OBART07G02780, OBART07G02790, OBART07G02800, OBART07G02820, OBART07G02830, OBART07G02850, OBART07G02890, OBART07G02900, OBART07G02940, OBART07G02950, OBART07G02960, OBART07G02970, OBART07G02980,
OBART07G03030, OBART07G03110, OBART07G03130, OBART07G03150, OBART07G03160, OBART07G03170, OBART07G03180, OBART07G03200, OBART07G03210, OBART07G03240, OBART07G03260, OBART07G03290, OBART07G03310, OBART07G03320, OBART07G03340, OBART07G03350, OBART07G03360, OBART07G03370, OBART07G03390, OBART07G03400, OBART07G03420, OBART07G03430, OBART07G03450, OBART07G03460, OBART07G03480,
OBART07G03490, OBART07G03500, OBART07G03510, OBART07G03520, OBART07G03530, OBART07G03560, OBART07G03580, OBART07G03590, OBART07G03610, OBART07G03620, OBART07G03630, OBART07G03640, OBART07G03660, OBART07G03670, OBART07G03680, OBART07G03720, OBART07G03730, OBART07G03770, OBART07G03780, OBART07G03820, OBART07G03840, OBART07G03880, OBART07G03890, OBART07G03900, OBART07G03910,
OBART07G03920, OBART07G03930, OBART07G03990, OBART07G04000, OBART07G04050, OBART07G04080, OBART07G04090, OBART07G04110, OBART07G04140, OBART07G04160, OBART07G04280, OBART07G04310, OBART07G04330, OBART07G04340, OBART07G04350, OBART07G04370, OBART07G04400, OBART07G04430, OBART07G04450, OBART07G04490, OBART07G04500, OBART07G04510, OBART07G04520, OBART07G04530, OBART07G04560,
OBART07G04570, OBART07G04590, OBART07G04620, OBART07G04630, OBART07G04640, OBART07G04660, OBART07G04690, OBART07G04730, OBART07G04740, OBART07G04760, OBART07G04790, OBART07G04830, OBART07G04890, OBART07G04900, OBART07G04920, OBART07G04960, OBART07G04970, OBART07G04980, OBART07G05000, OBART07G05020, OBART07G05040, OBART07G05060, OBART07G05080, OBART07G05110, OBART07G05140,
OBART07G05160, OBART07G05170, OBART07G05180, OBART07G05230, OBART07G05250, OBART07G05260, OBART07G05270, OBART07G05280, OBART07G05320, OBART07G05350, OBART07G05360, OBART07G05370, OBART07G05380, OBART07G05390, OBART07G05420, OBART07G05490, OBART07G05510, OBART07G05520, OBART07G05550, OBART07G05570, OBART07G05670, OBART07G05680, OBART07G05700, OBART07G05770, OBART07G05790,
OBART07G05830, OBART07G05860, OBART07G05880, OBART07G05890, OBART07G05900, OBART07G05920, OBART07G05940, OBART07G05960, OBART07G05980, OBART07G05990, OBART07G06000, OBART07G06010, OBART07G06030, OBART07G06040, OBART07G06110, OBART07G06140, OBART07G06150, OBART07G06170, OBART07G06180, OBART07G06190, OBART07G06210, OBART07G06220, OBART07G06230, OBART07G06240, OBART07G06250,
OBART07G06260, OBART07G06290, OBART07G06300, OBART07G06310, OBART07G06320, OBART07G06330, OBART07G06340, OBART07G06420, OBART07G06450, OBART07G06480, OBART07G06500, OBART07G06550, OBART07G06560, OBART07G06570, OBART07G06580, OBART07G06590, OBART07G06620, OBART07G06630, OBART07G06640, OBART07G06650, OBART07G06660, OBART07G06670, OBART07G06680, OBART07G06720, OBART07G06730,
OBART07G06740, OBART07G06820, OBART07G06840, OBART07G06850, OBART07G06930, OBART07G06980, OBART07G06990, OBART07G07040, OBART07G07050, OBART07G07110, OBART07G07150, OBART07G07170, OBART07G07290, OBART07G07300, OBART07G07310, OBART07G07360, OBART07G07390, OBART07G07400, OBART07G07430, OBART07G07490, OBART07G07590, OBART07G07600, OBART07G07630, OBART07G07670, OBART07G07690,
OBART07G07720, OBART07G07740, OBART07G07800, OBART07G07810, OBART07G07820, OBART07G07850, OBART07G07860, OBART07G07870, OBART07G07880, OBART07G07890, OBART07G07900, OBART07G07950, OBART07G08000, OBART07G08010, OBART07G08090, OBART07G08150, OBART07G08320, OBART07G08330, OBART07G08350, OBART07G08380, OBART07G08390, OBART07G08400, OBART07G08410, OBART07G08430, OBART07G08450,
OBART07G08500, OBART07G08510, OBART07G08520, OBART07G08530, OBART07G08540, OBART07G08550, OBART07G08560, OBART07G08590, OBART07G08600, OBART07G08610, OBART07G08660, OBART07G08670, OBART07G08700, OBART07G08720, OBART07G08740, OBART07G08760, OBART07G08770, OBART07G08870, OBART07G08900, OBART07G08910, OBART07G08920, OBART07G08930, OBART07G08940, OBART07G08960, OBART07G09000,
OBART07G09040, OBART07G09060, OBART07G09090, OBART07G09110, OBART07G09120, OBART07G09170, OBART07G09190, OBART07G09200, OBART07G09210, OBART07G09250, OBART07G09380, OBART07G09390, OBART07G09400, OBART07G09410, OBART07G09470, OBART07G09480, OBART07G09510, OBART07G09530, OBART07G09610, OBART07G09620, OBART07G09640, OBART07G09670, OBART07G09680, OBART07G09690, OBART07G09720,
OBART07G09770, OBART07G09880, OBART07G09930, OBART07G09980, OBART07G10010, OBART07G10030, OBART07G10070, OBART07G10080, OBART07G10090, OBART07G10140, OBART07G10200, OBART07G10210, OBART07G10230, OBART07G10280, OBART07G10290, OBART07G10300, OBART07G10420, OBART07G10440, OBART07G10480, OBART07G10540, OBART07G10570, OBART07G10590, OBART07G10650, OBART07G10710, OBART07G10740,
OBART07G10770, OBART07G10800, OBART07G10830, OBART07G10890, OBART07G10940, OBART07G10950, OBART07G11010, OBART07G11030, OBART07G11060, OBART07G11070, OBART07G11100, OBART07G11130, OBART07G11140, OBART07G11160, OBART07G11200, OBART07G11210, OBART07G11220, OBART07G11290, OBART07G11300, OBART07G11310, OBART07G11320, OBART07G11340, OBART07G11370, OBART07G11380, OBART07G11470,
OBART07G11480, OBART07G11500, OBART07G11510, OBART07G11530, OBART07G11560, OBART07G11650, OBART07G11680, OBART07G11690, OBART07G11720, OBART07G11730, OBART07G11790, OBART07G11800, OBART07G11950, OBART07G11970, OBART07G11990, OBART07G12000, OBART07G12010, OBART07G12040, OBART07G12070, OBART07G12100, OBART07G12110, OBART07G12130, OBART07G12140, OBART07G12150, OBART07G12180,
OBART07G12200, OBART07G12210, OBART07G12230, OBART07G12250, OBART07G12260, OBART07G12280, OBART07G12290, OBART07G12310, OBART07G12340, OBART07G12410, OBART07G12490, OBART07G12500, OBART07G12510, OBART07G12520, OBART07G12550, OBART07G12570, OBART07G12580, OBART07G12650, OBART07G12690, OBART07G12710, OBART07G12760, OBART07G12780, OBART07G12790, OBART07G12820, OBART07G12830,
OBART07G12860, OBART07G12870, OBART07G12890, OBART07G12920, OBART07G12940, OBART07G12960, OBART07G12970, OBART07G12990, OBART07G13000, OBART07G13010, OBART07G13030, OBART07G13070, OBART07G13080, OBART07G13090, OBART07G13120, OBART07G13230, OBART07G13250, OBART07G13320, OBART07G13360, OBART07G13370, OBART07G13440, OBART07G13450, OBART07G13530, OBART07G13550, OBART07G13630,
OBART07G13680, OBART07G13690, OBART07G13700, OBART07G13740, OBART07G13750, OBART07G13760, OBART07G13770, OBART07G13780, OBART07G13800, OBART07G13820, OBART07G13870, OBART07G13900, OBART07G13910, OBART07G13920, OBART07G13930, OBART07G13940, OBART07G13950, OBART07G13960, OBART07G13970, OBART07G13980, OBART07G14000, OBART07G14010, OBART07G14020, OBART07G14040, OBART07G14050,
OBART07G14090, OBART07G14110, OBART07G14120, OBART07G14130, OBART07G14150, OBART07G14170, OBART07G14190, OBART07G14200, OBART07G14210, OBART07G14220, OBART07G14260, OBART07G14320, OBART07G14340, OBART07G14350, OBART07G14410, OBART07G14450, OBART07G14460, OBART07G14500, OBART07G14540, OBART07G14570, OBART07G14600, OBART07G14610, OBART07G14620, OBART07G14630, OBART07G14650,
OBART07G14660, OBART07G14700, OBART07G14740, OBART07G14760, OBART07G14770, OBART07G14810, OBART07G14830, OBART07G14860, OBART07G14990, OBART07G15030, OBART07G15050, OBART07G15060, OBART07G15070, OBART07G15110, OBART07G15120, OBART07G15140, OBART07G15150, OBART07G15170, OBART07G15230, OBART07G15300, OBART07G15310, OBART07G15320, OBART07G15330, OBART07G15340, OBART07G15350,
OBART07G15460, OBART07G15510, OBART07G15530, OBART07G15560, OBART07G15570, OBART07G15610, OBART07G15630, OBART07G15660, OBART07G15670, OBART07G15690, OBART07G15710, OBART07G15750, OBART07G15760, OBART07G15770, OBART07G15780, OBART07G15800, OBART07G15810, OBART07G15820, OBART07G15840, OBART07G15890, OBART07G15930, OBART07G15950, OBART07G15960, OBART07G15990, OBART07G16000,
OBART07G16050, OBART07G16060, OBART07G16090, OBART07G16100, OBART07G16110, OBART07G16120, OBART07G16130, OBART07G16150, OBART07G16160, OBART07G16210, OBART07G16240, OBART07G16280, OBART07G16290, OBART07G16300, OBART07G16330, OBART07G16350, OBART07G16420, OBART07G16460, OBART07G16480, OBART07G16540, OBART07G16570, OBART07G16590, OBART07G16630, OBART07G16660, OBART07G16670,
OBART07G16780, OBART07G16800, OBART07G16810, OBART07G16820, OBART07G16880, OBART07G16910, OBART07G16990, OBART07G17050, OBART07G17110, OBART07G17130, OBART07G17140, OBART07G17150, OBART07G17160, OBART07G17170, OBART07G17180, OBART07G17250, OBART07G17260, OBART07G17310, OBART07G17320, OBART07G17330, OBART07G17360, OBART07G17460, OBART07G17530, OBART07G17540, OBART07G17550,
OBART07G17560, OBART07G17590, OBART07G17610, OBART07G17620, OBART07G17630, OBART07G17680, OBART07G17720, OBART07G17750, OBART07G17770, OBART07G17800, OBART07G17820, OBART07G17860, OBART07G17870, OBART07G17910, OBART07G17920, OBART07G17930, OBART07G17970, OBART07G17990, OBART07G18000, OBART07G18010, OBART07G18020, OBART07G18030, OBART07G18110, OBART07G18120, OBART07G18210,
OBART07G18230, OBART07G18250, OBART07G18270, OBART07G18290, OBART07G18300, OBART07G18310, OBART07G18330, OBART07G18360, OBART07G18380, OBART07G18390, OBART07G18400, OBART07G18460, OBART07G18470, OBART07G18480, OBART07G18530, OBART07G18540, OBART07G18570, OBART07G18580, OBART07G18590, OBART07G18610, OBART07G18630, OBART07G18640, OBART07G18660, OBART07G18740, OBART07G18770,
OBART07G18790, OBART07G18830, OBART07G18850, OBART07G18890, OBART07G18920, OBART07G18940, OBART07G18990, OBART07G19010, OBART07G19030, OBART07G19040, OBART07G19050, OBART07G19100, OBART07G19130, OBART07G19140, OBART07G19160, OBART07G19180, OBART07G19190, OBART07G19200, OBART07G19220, OBART07G19240, OBART07G19300, OBART07G19340, OBART07G19350, OBART07G19380, OBART07G19390,
OBART07G19400, OBART07G19470, OBART07G19480, OBART07G19500, OBART07G19530, OBART07G19550, OBART07G19580, OBART07G19610, OBART07G19620, OBART07G19690, OBART07G19730, OBART07G19740, OBART07G19760, OBART07G19780, OBART07G19850, OBART07G19870, OBART07G19920, OBART07G19950, OBART07G19960, OBART07G19970, OBART07G19980, OBART07G19990, OBART07G20010, OBART07G20020, OBART07G20030,
OBART07G20070, OBART07G20100, OBART07G20140, OBART07G20190, OBART07G20210, OBART07G20290, OBART07G20300, OBART07G20320, OBART07G20330, OBART07G20360, OBART07G20370, OBART07G20400, OBART07G20410, OBART07G20420, OBART07G20440, OBART07G20490, OBART07G20510, OBART07G20520, OBART07G20570, OBART07G20580, OBART07G20610, OBART07G20650, OBART07G20660, OBART07G20680, OBART07G20690,
OBART07G20700, OBART07G20720, OBART07G20740, OBART07G20780, OBART07G20800, OBART07G20820, OBART07G20850, OBART07G20880, OBART07G20910, OBART07G20920, OBART07G20940, OBART07G21000, OBART07G21020, OBART07G21040, OBART07G21070, OBART07G21100, OBART07G21110, OBART07G21180, OBART07G21250, OBART07G21260, OBART07G21300, OBART07G21320, OBART07G21330, OBART07G21340, OBART07G21350,
OBART07G21370, OBART07G21380, OBART07G21390, OBART07G21400, OBART07G21440, OBART07G21490, OBART07G21510, OBART07G21540, OBART07G21550, OBART07G21570, OBART07G21580, OBART07G21590, OBART07G21600, OBART07G21610, OBART07G21630, OBART07G21640, OBART07G21650, OBART07G21670, OBART07G21690, OBART07G21700, OBART07G21710, OBART07G21750, OBART07G21770, OBART07G21790, OBART07G21800,
OBART07G21820, OBART07G21870, OBART07G21880, OBART07G21890, OBART07G21900, OBART07G21920, OBART07G21930, OBART07G21940, OBART07G21980, OBART07G21990, OBART07G22020, OBART07G22030, OBART07G22040, OBART07G22050, OBART07G22060, OBART07G22090, OBART07G22120, OBART07G22140, OBART07G22150, OBART07G22160, OBART07G22170, OBART07G22220, OBART07G22250, OBART07G22270, OBART07G22280,
OBART07G22290, OBART07G22300, OBART07G22310, OBART07G22320, OBART07G22330, OBART07G22340, OBART07G22350, OBART07G22430, OBART07G22450, OBART07G22480, OBART07G22490, OBART07G22540, OBART07G22560, OBART07G22570, OBART07G22590, OBART07G22610, OBART07G22650, OBART07G22660, OBART07G22670, OBART07G22680, OBART07G22690, OBART07G22700, OBART07G22710, OBART07G22740, OBART07G22750,
OBART07G22770, OBART07G22780, OBART07G22800, OBART07G22830, OBART07G22840, OBART07G22880, OBART07G22890, OBART07G22900, OBART07G22930, OBART07G22950, OBART07G22990, OBART07G23000, OBART07G23010, OBART07G23030, OBART07G23070, OBART07G23100, OBART07G23120, OBART07G23130, OBART07G23190, OBART07G23200, OBART07G23240, OBART07G23300, OBART07G23310, OBART07G23330, OBART07G23370,
OBART07G23420, OBART07G23430, OBART07G23440, OBART07G23460, OBART07G23470, OBART07G23530, OBART07G23550, OBART07G23560, OBART07G23570, OBART07G23580, OBART07G23610, OBART07G23670, OBART07G23740, OBART07G23750, OBART07G23780, OBART07G23800, OBART07G23810, OBART07G23850, OBART07G23860, OBART07G23910, OBART07G23920, OBART07G23930, OBART07G23940, OBART07G23970, OBART07G24000,
OBART07G24010, OBART07G24040, OBART07G24060, OBART07G24070, OBART07G24080, OBART07G24100, OBART07G24110, OBART07G24140, OBART07G24170, OBART07G24190, OBART07G24200, OBART07G24230, OBART07G24250, OBART07G24260, OBART07G24270, OBART07G24290, OBART07G24300, OBART07G24320, OBART07G24330, OBART07G24340, OBART07G24350, OBART07G24360, OBART07G24390, OBART07G24400, OBART07G24410,
OBART07G24440, OBART07G24450, OBART07G24460, OBART07G24470, OBART07G24530, OBART07G24630, OBART07G24710, OBART07G24770, OBART07G24780, OBART07G24790, OBART07G24810, OBART07G24820, OBART07G24830, OBART07G24840, OBART07G24860, OBART07G24880, OBART07G24900, OBART07G24910, OBART07G24980, OBART07G24990, OBART07G25000, OBART07G25030, OBART07G25060, OBART07G25070, OBART07G25080,
OBART07G25100, OBART07G25110, OBART07G25120, OBART07G25130, OBART07G25140, OBART07G25150, OBART07G25180, OBART07G25210, OBART07G25220, OBART07G25230, OBART07G25270, OBART07G25290, OBART07G25300, OBART07G25310, OBART07G25320, OBART07G25350, OBART07G25360, OBART07G25370, OBART07G25380, OBART07G25390, OBART07G25420, OBART07G25460, OBART07G25490, OBART07G25500, OBART07G25520,
OBART07G25620, OBART07G25640, OBART07G25660, OBART07G25730, OBART07G25740, OBART07G25750, OBART07G25770, OBART07G25820, OBART07G25830, OBART07G25860, OBART07G25870, OBART07G25900, OBART07G25950, OBART07G25980, OBART07G25990, OBART07G26040, OBART07G26050, OBART07G26110, OBART07G26130, OBART07G26150, OBART07G26160, OBART07G26280, OBART07G26300, OBART07G26380, OBART07G26390,
OBART07G26400, OBART07G26410, OBART07G26420, OBART07G26430, OBART07G26460, OBART07G26470, OBART07G26500, OBART07G26560, OBART07G26590, OBART07G26620, OBART07G26630, OBART07G26680, OBART07G26700, OBART07G26720, OBART07G26730, OBART07G26760, OBART07G26770, OBART07G26830, OBART07G26880, OBART07G26910, OBART07G26920, OBART07G26950, OBART07G27000, OBART07G27010, OBART07G27020,
OBART07G27030, OBART07G27040, OBART07G27050, OBART07G27070, OBART07G27130, OBART07G27140, OBART07G27160, OBART07G27170, OBART07G27210, OBART07G27230, OBART07G27240, OBART07G27260, OBART07G27270, OBART07G27290, OBART07G27300, OBART07G27320, OBART07G27330, OBART07G27340, OBART07G27410, OBART07G27420, OBART07G27440, OBART07G27470, OBART07G27490, OBART07G27500, OBART08G00020,
OBART08G00060, OBART08G00090, OBART08G00100, OBART08G00110, OBART08G00150, OBART08G00160, OBART08G00180, OBART08G00200, OBART08G00220, OBART08G00240, OBART08G00300, OBART08G00340, OBART08G00380, OBART08G00480, OBART08G00490, OBART08G00520, OBART08G00550, OBART08G00580, OBART08G00590, OBART08G00600, OBART08G00610, OBART08G00670, OBART08G00690, OBART08G00720, OBART08G00750,
OBART08G00770, OBART08G00780, OBART08G00800, OBART08G00880, OBART08G00890, OBART08G00900, OBART08G00940, OBART08G00950, OBART08G00980, OBART08G01000, OBART08G01030, OBART08G01050, OBART08G01060, OBART08G01070, OBART08G01130, OBART08G01160, OBART08G01170, OBART08G01180, OBART08G01200, OBART08G01210, OBART08G01230, OBART08G01280, OBART08G01300, OBART08G01310, OBART08G01330,
OBART08G01370, OBART08G01380, OBART08G01440, OBART08G01450, OBART08G01520, OBART08G01530, OBART08G01590, OBART08G01610, OBART08G01700, OBART08G01730, OBART08G01780, OBART08G01790, OBART08G01830, OBART08G01850, OBART08G01880, OBART08G01890, OBART08G01920, OBART08G01930, OBART08G01940, OBART08G01980, OBART08G02000, OBART08G02010, OBART08G02020, OBART08G02030, OBART08G02050,
OBART08G02120, OBART08G02130, OBART08G02170, OBART08G02180, OBART08G02190, OBART08G02200, OBART08G02210, OBART08G02240, OBART08G02250, OBART08G02260, OBART08G02270, OBART08G02330, OBART08G02370, OBART08G02440, OBART08G02500, OBART08G02520, OBART08G02580, OBART08G02590, OBART08G02600, OBART08G02620, OBART08G02670, OBART08G02680, OBART08G02700, OBART08G02720, OBART08G02750,
OBART08G02780, OBART08G02790, OBART08G02800, OBART08G02810, OBART08G02850, OBART08G02910, OBART08G02930, OBART08G02960, OBART08G02990, OBART08G03000, OBART08G03010, OBART08G03030, OBART08G03040, OBART08G03050, OBART08G03070, OBART08G03090, OBART08G03160, OBART08G03180, OBART08G03190, OBART08G03200, OBART08G03220, OBART08G03240, OBART08G03250, OBART08G03270, OBART08G03300,
OBART08G03320, OBART08G03330, OBART08G03350, OBART08G03380, OBART08G03400, OBART08G03410, OBART08G03430, OBART08G03450, OBART08G03460, OBART08G03490, OBART08G03500, OBART08G03510, OBART08G03530, OBART08G03540, OBART08G03570, OBART08G03600, OBART08G03610, OBART08G03640, OBART08G03660, OBART08G03730, OBART08G03750, OBART08G03760, OBART08G03780, OBART08G03800, OBART08G03850,
OBART08G03870, OBART08G03880, OBART08G03920, OBART08G03930, OBART08G03950, OBART08G03960, OBART08G03980, OBART08G04010, OBART08G04060, OBART08G04070, OBART08G04110, OBART08G04160, OBART08G04200, OBART08G04210, OBART08G04230, OBART08G04310, OBART08G04340, OBART08G04350, OBART08G04360, OBART08G04410, OBART08G04430, OBART08G04480, OBART08G04500, OBART08G04520, OBART08G04540,
OBART08G04560, OBART08G04570, OBART08G04580, OBART08G04610, OBART08G04620, OBART08G04640, OBART08G04650, OBART08G04670, OBART08G04700, OBART08G04710, OBART08G04740, OBART08G04760, OBART08G04780, OBART08G04800, OBART08G04810, OBART08G04820, OBART08G04850, OBART08G04870, OBART08G04910, OBART08G04940, OBART08G04950, OBART08G04960, OBART08G04980, OBART08G04990, OBART08G05070,
OBART08G05110, OBART08G05130, OBART08G05250, OBART08G05260, OBART08G05270, OBART08G05290, OBART08G05300, OBART08G05310, OBART08G05330, OBART08G05350, OBART08G05360, OBART08G05400, OBART08G05410, OBART08G05420, OBART08G05450, OBART08G05470, OBART08G05530, OBART08G05540, OBART08G05570, OBART08G05600, OBART08G05620, OBART08G05660, OBART08G05740, OBART08G05790, OBART08G05820,
OBART08G05860, OBART08G05900, OBART08G05950, OBART08G05960, OBART08G05980, OBART08G06090, OBART08G06170, OBART08G06220, OBART08G06260, OBART08G06320, OBART08G06400, OBART08G06440, OBART08G06500, OBART08G06560, OBART08G06610, OBART08G06620, OBART08G06640, OBART08G06720, OBART08G06750, OBART08G06770, OBART08G06790, OBART08G06820, OBART08G06860, OBART08G06880, OBART08G06920,
OBART08G06960, OBART08G07000, OBART08G07010, OBART08G07060, OBART08G07080, OBART08G07090, OBART08G07110, OBART08G07140, OBART08G07190, OBART08G07200, OBART08G07210, OBART08G07220, OBART08G07240, OBART08G07270, OBART08G07340, OBART08G07350, OBART08G07410, OBART08G07420, OBART08G07430, OBART08G07450, OBART08G07460, OBART08G07530, OBART08G07590, OBART08G07610, OBART08G07650,
OBART08G07670, OBART08G07690, OBART08G07700, OBART08G07710, OBART08G07720, OBART08G07750, OBART08G07760, OBART08G07770, OBART08G07780, OBART08G07810, OBART08G07840, OBART08G07870, OBART08G07910, OBART08G07950, OBART08G07990, OBART08G08010, OBART08G08050, OBART08G08080, OBART08G08140, OBART08G08170, OBART08G08210, OBART08G08240, OBART08G08270, OBART08G08280, OBART08G08290,
OBART08G08310, OBART08G08350, OBART08G08360, OBART08G08390, OBART08G08410, OBART08G08420, OBART08G08430, OBART08G08450, OBART08G08460, OBART08G08470, OBART08G08500, OBART08G08510, OBART08G08530, OBART08G08540, OBART08G08550, OBART08G08610, OBART08G08630, OBART08G08650, OBART08G08660, OBART08G08710, OBART08G08720, OBART08G08770, OBART08G08780, OBART08G08870, OBART08G08930

Regulon: OBART02G35950 targets
